Organism: Erigeron canadensis
Source: MapMan bin assignment (PLAZA 5.0)

Genes assigned to this bin (2):
- ECA246G0411
- ECA246G0815

MapMan bin: Lipid metabolism > galactolipid and sulfolipid biosynthesis > galactolipid galactosyltransferase (SFR2)
Identifier: 5.3.4
Parent bin: Lipid metabolism > galactolipid and sulfolipid biosynthesis
